S-adenosylmethioninamine biosynthesis in Dyella monticola

Class: Amine and polyamine biosynthesis. Proteins placed by automatic annotation (unreviewed entries).

Sub-pathway: S-adenosylmethioninamine from S-adenosyl-L-methionine
Step 1 of 1: adenosylmethionine decarboxylase (EC 4.1.1.50). Genes: speD (DWU98_07100, A0A370X3D0)
  S-adenosyl-L-methionine + H(+) = S-adenosyl 3-(methylsulfanyl)propylamine + CO2 [RHEA:15981]
